Gut microbiome atlas model msp_0622: genome-scale metabolic model of unclassified Christensenellaceae-Catabacteriaceae (metagenomic species pangenome msp_0622)
An automatically built model of a metagenomic species pangenome from the Human Gut Microbiome Atlas. It has no gene rules.

The model has 1324 reactions, 1336 metabolites and 0 genes. Metabolites by compartment: cytosol 1199, boundary 136, extracellularC 1.
The model file names no subsystems; reactions are grouped by the subsystem or pathway that their identifiers have in BiGG, VMH, KEGG or MetaCyc, so a group may be only a fragment of its pathway.

Subsystems (reactions, genes):
- Reactions with no subsystem: 370, 0
- Transport: 147, 0
- Exchange and demand reactions: 127, 0
- Purine metabolism: 62, 0
- Pyrimidine metabolism: 47, 0
- Galactose metabolism: 22, 0
- Cysteine and methionine metabolism: 21, 0
- Porphyrin and chlorophyll metabolism: 20, 0
- Arginine and proline metabolism: 20, 0
- Glycolysis / Gluconeogenesis: 19, 0
- Terpenoid backbone biosynthesis: 18, 0
- Aminoacyl-tRNA biosynthesis: 18, 0
- Starch and sucrose metabolism: 17, 0
- Nicotinate and nicotinamide metabolism: 16, 0
- Glycine, serine and threonine metabolism: 16, 0
- Pentose phosphate pathway: 16, 0
- Pentose and glucuronate interconversions: 14, 0
- Pantothenate and CoA biosynthesis: 13, 0
- Alanine, aspartate and glutamate metabolism: 13, 0
- Ubiquinone and other terpenoid-quinone biosynthesis: 13, 0
- Fatty acid biosynthesis: 13, 0
- Glycerophospholipid metabolism: 13, 0
- Valine, leucine and isoleucine biosynthesis: 13, 0
- Amino sugar and nucleotide sugar metabolism: 11, 0
- Lysine biosynthesis: 11, 0
- Phenylalanine, tyrosine and tryptophan biosynthesis: 11, 0
- Glycerolipid metabolism: 11, 0
- Pyruvate metabolism: 10, 0
- Thiamine metabolism: 10, 0
- Drug metabolism - other enzymes: 9, 0
- One carbon pool by folate: 8, 0
- Butanoate metabolism: 8, 0
- Primary bile acid biosynthesis: 8, 0
- Peptidoglycan biosynthesis: 8, 0
- Riboflavin metabolism: 7, 0
- Propanoate metabolism: 7, 0
- Glyoxylate and dicarboxylate metabolism: 7, 0
- Methane metabolism: 6, 0
- Vitamin B6 metabolism: 5, 0
- Phenylalanine metabolism: 5, 0
- Tryptophan metabolism: 5, 0
- Valine, leucine and isoleucine degradation: 5, 0
- Chloroalkane and chloroalkene degradation: 5, 0
- D-Alanine metabolism: 4, 0
- Citrate cycle (TCA cycle): 4, 0
- Histidine metabolism: 4, 0
- Sphingolipid metabolism: 4, 0
- Selenocompound metabolism: 4, 0
- Steroid hormone biosynthesis: 4, 0
- Glutathione metabolism: 3, 0
- Streptomycin biosynthesis: 3, 0
- Synthesis and degradation of ketone bodies: 3, 0
- Folate biosynthesis: 3, 0
- Inositol phosphate metabolism: 3, 0
- Fructose and mannose metabolism: 3, 0
- Lysine degradation: 3, 0
- D-Arginine and D-ornithine metabolism: 3, 0
- Steroid biosynthesis: 3, 0
- Nitrotoluene degradation: 3, 0
- Carbon fixation in photosynthetic organisms: 2, 0
- Biotin metabolism: 2, 0
- L-idonate degradation: 2, 0
- Cyanoamino acid metabolism: 2, 0
- Benzoate degradation: 2, 0
- D-Glutamine and D-glutamate metabolism: 2, 0
- Ascorbate and aldarate metabolism: 2, 0
- Penicillin and cephalosporin biosynthesis: 2, 0
- Butirosin and neomycin biosynthesis: 2, 0
- Naphthalene degradation: 2, 0
- Fatty Acid Degradation: 2, 0
- Ether lipid metabolism: 2, 0
- (aminomethyl)phosphonate degradation: 1, 0
- superoxide radicals degradation: 1, 0
- glucose and glucose-1-phosphate degradation: 1, 0
- Taurine and hypotaurine metabolism: 1, 0
- Carbon fixation pathways in prokaryotes: 1, 0
- Sulfur metabolism: 1, 0
- S-methyl-5-thio-alpha-D-ribose 1-phosphate degradation II: 1, 0
- sorbitol biosynthesis II: 1, 0
- beta-Alanine metabolism: 1, 0
- beta-alanine biosynthesis II: 1, 0
- Nitrogen metabolism: 1, 0
- Biosynthesis of siderophore group nonribosomal peptides: 1, 0
- succinoglycan biosynthesis: 1, 0
- sedoheptulose bisphosphate bypass: 1, 0
- L-lysine biosynthesis I: 1, 0
- glycocholate metabolism (bacteria): 1, 0
- superpathway of seleno-compound metabolism: 1, 0
- lactose degradation II: 1, 0
- Tyrosine metabolism: 1, 0
- Phenylpropanoid biosynthesis: 1, 0
- Chlorocyclohexane and chlorobenzene degradation: 1, 0
- Styrene degradation: 1, 0
- Xylene degradation: 1, 0
- Limonene and pinene degradation: 1, 0
- Biosynthesis of ansamycins: 1, 0
- Metabolism of xenobiotics by cytochrome P450: 1, 0
- N-Glycan biosynthesis: 1, 0
- S-adenosyl-L-methionine cycle I: 1, 0
- Carotenoid biosynthesis: 1, 0
- UREA CYCLE: 1, 0
- vancomycin resistance I: 1, 0
- Biosynthesis of unsaturated fatty acids: 1, 0
- enterobacterial common antigen biosynthesis: 1, 0
- superpathway of branched chain amino acid biosynthesis: 1, 0
- spermine and spermidine degradation I: 1, 0
- superpathway of phospholipid biosynthesis I (bacteria): 1, 0
- 1,5-anhydrofructose degradation: 1, 0
- Phosphonate and phosphinate metabolism: 1, 0
- ketogluconate metabolism: 1, 0
- ATP biosynthesis: 1, 0
- L-leucine degradation I: 1, 0

Biomass reaction Biomass_Bacteria: 54.613 H2O + 59.98 ATP + 0.001787 NAD + 4.5e-05 NADH + 0.000335 NADPH + 0.000112 NADP + 0.000168 CoA + 0.01128 NH3 + 0.000223 FAD + 0.000223 Pyridoxal phosphate + 0.000223 S-Adenosyl-L-methionine + 0.000279 Acetyl-CoA + 0.2557 L-Glutamate + 0.000223 Heme + 0.003008 Mn2+ + 0.5953 Glycine + 0.003008 Zn2+ + 0.4991 L-Alanine + 0.2091 GTP + 0.3334 L-Lysine + 0.2342 L-Aspartate + 0.000223 GSH + 0.00376 Sulfate + 0.2874 L-Arginine + 0.1298 CTP + 0.2557 L-Glutamine + 0.2097 L-Serine + 0.000223 TPP + 0.003008 Cu2+ + 0.1493 L-Methionine + 0.1401 UTP + 0.004512 Ca2+ + 0.05523 L-Tryptophan + 0.18 L-Phenylalanine + 0.134 L-Tyrosine + 3.1e-05 Malonyl-CoA + 9.8e-05 Succinyl-CoA + 0.08899 L-Cysteine + 0.000223 Tetrahydrofolate + 0.004512 Cl- + 0.4378 L-Leucine + 0.02481 dATP + 0.03327 Putrescine + 0.0921 L-Histidine + 0.000223 5-10-Methylenetetrahydrofolate + 0.2148 L-Proline + 0.2342 L-Asparagine + 0.003008 Co2+ + 0.4119 L-Valine + 0.2465 L-Threonine + 0.000223 10-Formyltetrahydrofolate + 0.000223 Chorismate + 0.000223 Riboflavin + 0.02561 dGTP + 0.007519 Mg + 0.006744 Spermidine + 0.2823 L-Isoleucine + 0.000223 5-Methyltetrahydrofolate + 0.02561 dCTP + 0.02481 TTP + 0.000223 Siroheme + 5.5e-05 Bactoprenyl diphosphate + 0.006767 Fe2+ + 0.006767 fe3 + 0.001345 two linked disacharide tripeptide murein units (uncrosslinked, middle of chain) + 0.000605 two disacharide linked murein units, tripeptide crosslinked tetrapeptide (A2pm->D-ala) (middle of chain) + 0.005381 two linked disacharide tetrapeptide murein units (uncrosslinked, middle of chain) + 0.005448 two disacharide linked murein units, tetrapeptide corsslinked tetrapeptide (A2pm->D-ala) (middle of chain) + 0.000673 three disacharide linked murein units (tetrapeptide crosslinked tetrapeptide (A2pm->D-ala) & tetrapeptide corsslinked tetrapeptide (A2pm->D-ala)) (middle of chain) => 59.81 ADP + 58.8062 Phosphate + 0.7498 PPi + 59.81 H+ + Biomass